Organism: Oryza meridionalis
Source: OmeridionalisCyc enzyme list, placed on PMN pathways by enzyme name (computationally predicted pathway/genome database)

Reactions in order:
1. chlorophyll a + H2O => H+ + chlorophyllide a + phytol (EC 3.1.1.14)
   enzyme: Chlorophyllase, encoded by OMERI07G22160, OMERI10G07590
2. chlorophyllide a + 2 H+ => pheophorbide a + Mg2+ (EC 4.99.1.10)
   no enzyme is linked to this step in the database
3. pheophorbide a + dioxygen + 2 reduced ferredoxin [iron-sulfur] cluster + 2 H+ => epoxypheophorbide a + H2O + 2 oxidized ferredoxin [iron-sulfur] cluster
   enzyme: pheophorbide a oxygenase, encoded by OMERI03G03610, OMERI03G35210, OMERI02G33430
4. epoxypheophorbide a + H2O => red chlorophyll catabolite (spontaneous)
5. red chlorophyll catabolite + 2 reduced ferredoxin [iron-sulfur] cluster + 2 H+ => primary fluorescent chlorophyll catabolite + 2 oxidized ferredoxin [iron-sulfur] cluster (EC 1.3.7.12)
   enzyme: red chlorophyll catabolite reductase, encoded by OMERI10G05730, OMERI10G05750
6. pheophorbide a + H2O + H+ => pyropheophorbide a + methanol + CO2 (EC 3.1.1.82)
   no enzyme is linked to this step in the database
   follows step 2

Genes (7): OMERI07G22160, OMERI10G07590, OMERI03G03610, OMERI03G35210, OMERI02G33430, OMERI10G05730, OMERI10G05750

Pathway name: chlorophyll a degradation I

Identifier: PWY-5098
Pathway class: Chlorophyll a Degradation
Evidence in the reference record: computational

Summary (from the reference record of this pathway):
General Information: Chlorophyll degradation, corresponding to the loss of green color, is an integral part of leaf senescence and fruit ripening [PMID 16113212, 15012204, 10767575, 12675736]. Chlorophyll degradation occurs in plastids and is divided into early steps which are common to all plants and lead to the production of a colourless, blue-fluorescing intermediate (primary fluorescent chlorophyll catabolite or pFCC) via the formation of a red chlorophyll catabolite (RCC). The final steps of chlorophyll catabolism are species-specific and involve a diversity of modifications of pFCC before the catabolites are finally stored in the vacuole in the form of NCCs [PMID 15012204, 16448336]. NCCs share a common tetrapyrrolic skeleton with an oxygenolytically opened porphyrin macrocycle, with peripheral, species-specific modification at several side chains within different NCCs. The final conversion of modified FCCs to NCCs is a non-enzymatic reaction catalyzed by the acidic vacuolar pH. Enzymatic steps: One of the first step of chlorophyll degradation is dephytylation, or removal of the phytol moiety of the compound. A substantial portion of this phytol remains esterified with fatty acids and with acetic acid, whilst the rest is photooxidatively converted into various isoprenoid compounds. This step is catalyzed by chlorophyllases which have been described in several plants species (for review see [PMID 16448336]) and acts primarily on chlorophyll a. The second enzyme of the pathway, Mg dechelatase, remains elusive. This enzyme catalyzes the release of Mg2+ from chlorophyllide a in exchange from two protons to form pheophorbide a. Since the purification of the protein has been unsuccessful and has led to the detection of a low-molecular-weight compound rather than a protein, the removal of Mg2+ from chlorophyllide a has been postulated to be performed by a 'Mg-dechelating substance', or MCS. It is uncertain whether MCS represents an active cofactor of Mg-dechelatase. The structure of either Mg-dechelatase or MCS remains to be determined [PMID 16448336]. The next two steps are decisive in the loss of green colour. The ring-opening of, and production of the first identifiable colourless product pFCC from pheophorbide a requires two proteins from gerontoplasts membranes and stroma. Opening of the ring through oxygenolysis of pheophorbide a is catalyzed by the membrane-localized, nonheme iron-containing monooxygenase, pheophorbide a oxygenase (PaO) which yields red bilin RCC. This compound is channeled to RCCR which further reduces it to form pFCC. Both enzymes use reduced ferredoxin as immediate electron donor[PMID 15012204].
